EMBL GEMs Terasakiispira papahanaumokuakeensis PH27A: Glycolysis / Gluconeogenesis
Organism: Terasakiispira papahanaumokuakeensis PH27A
13 reactions and 20 genes.
The model file names no subsystems; reactions are grouped by the subsystem or pathway that their identifiers have in BiGG, VMH, KEGG or MetaCyc, so a group may be only a fragment of its pathway.

1. Alcohol dehydrogenase (ethanol, NADP) (ALCD2y), EC 1.1.1.1, 1.1.1.184, 1.1.1.2
   Ethanol + NADP+ <=> Acetaldehyde + H+ + NADPH  (cytosol)
   Genes: WP_068996550.1 or WP_068997465.1

2. Enolase (ENO), EC 4.2.1.11
   D-Glycerate 2-phosphate <=> H2O + Phosphoenolpyruvate  (cytosol)
   Genes: WP_068999234.1

3. Pyruvate kinase (PYK), EC 2.7.1.40
   ADP + H+ + Phosphoenolpyruvate => ATP + Pyruvate  (cytosol)
   Genes: WP_068997340.1 or WP_068997389.1

4. L-lactate dehydrogenase (LDH_L), EC 1.1.1.27
   L-Lactate + NAD+ <=> H+ + NADH + Pyruvate  (cytosol)
   Genes: WP_068998181.1

5. Pyruvate dehydrogenase (PDH), EC 2.3.1.12
   CoA + NAD+ + Pyruvate => Acetyl-CoA + CO2 + NADH  (cytosol)
   Genes: WP_068998473.1 and WP_068998729.1 and WP_068998731.1

6. Phosphoenolpyruvate synthase (PPS), EC 2.7.9.2
   ATP + H2O + Pyruvate => AMP + 2 H+ + Phosphoenolpyruvate + Phosphate  (cytosol)
   Genes: WP_068997835.1

7. Fructose-bisphosphate aldolase (FBA), EC 4.1.2.13
   D-Fructose 1,6-bisphosphate <=> Dihydroxyacetone phosphate + Glyceraldehyde 3-phosphate  (cytosol)
   Genes: WP_069000573.1

8. Triose-phosphate isomerase (TPI), EC 5.3.1.1
   Dihydroxyacetone phosphate <=> Glyceraldehyde 3-phosphate  (cytosol)
   Genes: WP_068999843.1

9. Glyceraldehyde-3-phosphate dehydrogenase (GAPD), EC 1.2.1.59
   Glyceraldehyde 3-phosphate + NAD+ + Phosphate <=> 3-Phospho-D-glyceroyl phosphate + H+ + NADH  (cytosol)
   Genes: WP_069000224.1 or WP_084004460.1

10. Phosphoglycerate kinase (PGK), EC 2.7.2.3
   3-Phospho-D-glycerate + ATP <=> 3-Phospho-D-glyceroyl phosphate + ADP  (cytosol)
   Genes: WP_068999843.1 or WP_069000027.1

11. Hexokinase (D-glucose:ATP) (HEX1), EC 2.7.1.2
   ATP + D-Glucose => ADP + D-Glucose 6-phosphate + H+  (cytosol)
   Genes: WP_068997158.1

12. Glucose-6-phosphate isomerase (PGI), EC 5.3.1.9
   D-Glucose 6-phosphate <=> D-Fructose 6-phosphate  (cytosol)
   Genes: WP_068999121.1

13. Phosphoglycerate mutase (PGM), EC 5.4.2.12
   D-Glycerate 2-phosphate <=> 3-Phospho-D-glycerate  (cytosol)
   Genes: WP_068997720.1 or WP_068997870.1 or WP_069000539.1

Genes: WP_068996550.1, WP_068997465.1, WP_068999234.1, WP_069000573.1, WP_069000224.1, WP_084004460.1, WP_068997158.1, WP_068998181.1, WP_068998473.1, WP_068998729.1, WP_068998731.1, WP_068999121.1, WP_068999843.1, WP_069000027.1, WP_068997720.1, WP_068997870.1, WP_069000539.1, WP_068997835.1, WP_068997340.1, WP_068997389.1